ErbB signaling pathway - Ursus americanus (American black bear)
KEGG pathway uar04012
Organism: Ursus americanus (American black bear) (Eukaryotes > Animals > Mammals > Carnivora)
The steps and any description are KEGG's general ones. This genome's genes are matched to them by orthology.
Class: Environmental Information Processing > Signal transduction

The ErbB family of receptor tyrosine kinases (RTKs) couples binding of extracellular growth factor ligands to intracellular signaling pathways regulating diverse biologic responses, including proliferation, differentiation, cell motility, and survival. Ligand binding to the four closely related members of this RTK family -epidermal growth factor receptor (EGFR, also known as ErbB-1 or HER1), ErbB-2 (HER2), ErbB-3 (HER3), and ErbB-4 (HER4)-induces the formation of receptor homo- and heterodimers and the activation of the intrinsic kinase domain, resulting in phosphorylation on specific tyrosine residues (pY) within the cytoplasmic tail. Signaling effectors containing binding pockets for pY-containing peptides are recruited to activated receptors and induce the various signaling pathways. The Shc- and/or Grb2-activated mitogen-activated protein kinase (MAPK) pathway is a common target downstream of all ErbB receptors. Similarly, the phosphatidylinositol-3-kinase (PI-3K) pathway is directly or indirectly activated by most ErbBs. Several cytoplasmic docking proteins appear to be recruited by specific ErbB receptors and less exploited by others. These include the adaptors Crk, Nck, the phospholipase C gamma (PLCgamma), the intracellular tyrosine kinase Src, or the Cbl E3 ubiquitin protein ligase.

[Interactions and regulation (reference wiring, genes placed by orthology)]
- EGF activates EGFR.
- EGFR activates PLCG1/PLCG2, STAT5A/STAT5B, CRK/CRKL and SHC1 group (SHC1, SHC2, SHC3, SHC4) by phosphorylation.
- EGFR activates SRC and GRB2.
- PLCG1/PLCG2 is linked to CAMK2G group (CAMK2G, CAMK2B, CAMK2D, CAMK2A) via D-myo-Inositol 1,4,5-trisphosphate.
- PLCG1/PLCG2 is linked to PRKCA/PRKCB/PRKCG via Diacylglycerol.
- SRC activates PTK2 by phosphorylation.
- CRK/CRKL activates ABL1/ABL2.
- SHC1 group activates GRB2.
- GRB2 activates SOS2/SOS1.
- SOS2/SOS1 activates HRAS/KRAS/NRAS.
- HRAS/KRAS/NRAS activates BRAF/RAF1/ARAF.
- BRAF/RAF1/ARAF activates MAP2K1/MAP2K2 by phosphorylation.
- MAP2K1/MAP2K2 activates MAPK3/MAPK1 by phosphorylation.
- MAPK3/MAPK1 activates MYC and ELK1 by phosphorylation.
- GRB2 activates GAB1.
- GAB1 activates PIK3CD group (PIK3CD, PIK3CA, PIK3CB, PIK3R2, PIK3R3, PIK3R1).
- PIK3CD group is linked to AKT2/AKT3/AKT1 via Phosphatidylinositol-3,4,5-trisphosphate.
- AKT2/AKT3/AKT1 activates MTOR by phosphorylation.
- AKT2/AKT3/AKT1 inhibits BAD, GSK3B, CDKN1B and CDKN1A by phosphorylation.
- MTOR activates RPS6KB1/RPS6KB2 by phosphorylation.
- MTOR inhibits EIF4EBP1 by phosphorylation.
- EGFR activates PLCG1/PLCG2, CBL/CBLB, STAT5A/STAT5B and CRK/CRKL by phosphorylation.
- EGFR activates SRC and GRB2.
- EGFR acts indirectly on NCK1/NCK2.
- NCK1/NCK2 activates PAK1 group (PAK1, PAK2, PAK3, PAK4, PAK5, PAK6).
- PAK1 group acts indirectly on MAP2K4/MAP2K7.
- MAP2K4/MAP2K7 activates MAPK10/MAPK9/MAPK8 by phosphorylation.
- MAPK10/MAPK9/MAPK8 activates JUN and ELK1 by phosphorylation.
- TGFA activates EGFR.
- AREG activates EGFR.
- BTC activates EGFR and ERBB4.
- ERBB4 activates SHC1 group by phosphorylation.
- ERBB4 activates GRB2 and PIK3CD group.
- ERBB4 activates STAT5A/STAT5B by phosphorylation.
- HBEGF activates EGFR and ERBB4.
- EREG activates EGFR and ERBB4.
- ERBB2 activates SHC1 group by phosphorylation.
- ERBB2 activates GRB2.
- NRG1 activates ERBB3 and ERBB4.
- ERBB3 activates PIK3CD group.
- NRG2 activates ERBB3 and ERBB4.
- The complex of ERBB3 + ERBB2 activates SHC1 group by phosphorylation.
- The complex of ERBB3 + ERBB2 activates GRB2.
- NRG3 activates ERBB4.
- The complex of ERBB4 + ERBB2 activates SHC1 group by phosphorylation.
- The complex of ERBB4 + ERBB2 activates GRB2 and PIK3CD group.

[Genes]
- PIK3CD (123779078): phosphatidylinositol 4,5-bisphosphate 3-kinase catalytic subunit delta isoform isoform X1 [K00922; EC 2.7.1.153]
- PIK3CA (123786407): phosphatidylinositol 4,5-bisphosphate 3-kinase catalytic subunit alpha isoform [K00922; EC 2.7.1.153]
- PIK3CB (123788422): phosphatidylinositol 4,5-bisphosphate 3-kinase catalytic subunit beta isoform isoform X1 [K00922; EC 2.7.1.153]
- PLCG1 (123796994): 1-phosphatidylinositol 4,5-bisphosphate phosphodiesterase gamma-1 isoform X1 [K01116; EC 3.1.4.11]
- BAD (123778440): bcl2-associated agonist of cell death [K02158]
- PIK3R2 (123779926): phosphatidylinositol 3-kinase regulatory subunit beta [K02649]
- PIK3R3 (123793748): phosphatidylinositol 3-kinase regulatory subunit gamma isoform X1 [K02649]
- PIK3R1 (123800228): phosphatidylinositol 3-kinase regulatory subunit alpha isoform X1 [K02649]
- PRKCA (123803224): protein kinase C alpha type isoform X1 [K02677; EC 2.7.11.13]
- HRAS (123775506): GTPase HRas isoform X1 [K02833]
- GSK3B (123784023): glycogen synthase kinase-3 beta isoform X1 [K03083; EC 2.7.11.26]
- SOS2 (123793291): son of sevenless homolog 2 isoform X1 [K03099]
- SOS1 (123799809): son of sevenless homolog 1 isoform X1 [K03099]
- EGF (123793362): LOW QUALITY PROTEIN: pro-epidermal growth factor [K04357]
- EGFR (123786270): epidermal growth factor receptor isoform X1 [K04361; EC 2.7.10.1]
- GRB2 (123802938): growth factor receptor-bound protein 2 [K04364]
- BRAF (123788872): serine/threonine-protein kinase B-raf isoform X1 [K04365; EC 2.7.11.1]
- RAF1 (123802053): RAF proto-oncogene serine/threonine-protein kinase isoform X1 [K04366; EC 2.7.11.1]
- MAP2K1 (123800861): dual specificity mitogen-activated protein kinase kinase 1 isoform X1 [K04368; EC 2.7.12.2]
- MAP2K2 (123796818): dual specificity mitogen-activated protein kinase kinase 2 [K04369; EC 2.7.12.2]
- MAPK3 (123784602): mitogen-activated protein kinase 3 [K04371; EC 2.7.11.24]
- MAPK1 (123795639): mitogen-activated protein kinase 1 [K04371; EC 2.7.11.24]
- ELK1 (123787940): LOW QUALITY PROTEIN: ETS domain-containing protein Elk-1 [K04375]
- MYC (123801908): myc proto-oncogene protein [K04377]
- PAK1 (123804163): serine/threonine-protein kinase PAK 1 [K04409; EC 2.7.11.1]
- PAK2 (123802208): serine/threonine-protein kinase PAK 2 [K04410; EC 2.7.11.1]
- MAP2K4 (123792071): dual specificity mitogen-activated protein kinase kinase 4 isoform X1 [K04430; EC 2.7.12.2]
- MAP2K7 (123777544): dual specificity mitogen-activated protein kinase kinase 7 isoform X1 [K04431; EC 2.7.12.2]
- CRK (123776898): adapter molecule crk isoform X1 [K04438]
- CRKL (123795650): crk-like protein [K04438]
- MAPK10 (123788054): mitogen-activated protein kinase 10 isoform X1 [K04440; EC 2.7.11.24]
- MAPK9 (123790496): mitogen-activated protein kinase 9 isoform X1 [K04440; EC 2.7.11.24]
- MAPK8 (123800287): mitogen-activated protein kinase 8 isoform X1 [K04440; EC 2.7.11.24]
- JUN (123795376): transcription factor AP-1 [K04448]
- AKT2 (123784096): RAC-beta serine/threonine-protein kinase isoform X1 [K04456; EC 2.7.11.1]
- AKT3 (123791373): RAC-gamma serine/threonine-protein kinase isoform X1 [K04456; EC 2.7.11.1]
- AKT1 (123793473): RAC-alpha serine/threonine-protein kinase isoform X1 [K04456; EC 2.7.11.1]
- CAMK2G (123782837): calcium/calmodulin-dependent protein kinase type II subunit gamma isoform X1 [K04515; EC 2.7.11.17]
- CAMK2B (123789460): calcium/calmodulin-dependent protein kinase type II subunit beta isoform X1 [K04515; EC 2.7.11.17]
- CAMK2D (123793341): calcium/calmodulin-dependent protein kinase type II subunit delta isoform X1 [K04515; EC 2.7.11.17]
- CAMK2A (123803651): calcium/calmodulin-dependent protein kinase type II subunit alpha isoform X1 [K04515; EC 2.7.11.17]
- RPS6KB1 (123777184): ribosomal protein S6 kinase beta-1 isoform X1 [K04688; EC 2.7.11.1]
- RPS6KB2 (123778404): ribosomal protein S6 kinase beta-2 isoform X1 [K04688; EC 2.7.11.1]
- CBL (123792654): E3 ubiquitin-protein ligase CBL [K04707; EC 2.3.2.27]
- ERBB2 (123779529): receptor tyrosine-protein kinase erbB-2 isoform X1 [K05083; EC 2.7.10.1]
- ERBB3 (123787262): receptor tyrosine-protein kinase erbB-3 [K05084; EC 2.7.10.1]
- ERBB4 (123798269): receptor tyrosine-protein kinase erbB-4 isoform X1 [K05085; EC 2.7.10.1]
- NRG1 (123780391): neuregulin 1 [K05455]
- NRG2 (123790283): neuregulin 2 [K05456]
- NRG3 (123782916): neuregulin 3 [K05457]
- SRC (123796968): proto-oncogene tyrosine-protein kinase Src [K05704; EC 2.7.10.2]
- PTK2 (123779697): focal adhesion kinase 1 isoform X1 [K05725; EC 2.7.10.2]
- PAK3 (123794865): LOW QUALITY PROTEIN: serine/threonine-protein kinase PAK 3 [K05733; EC 2.7.11.1]
- PAK4 (123784330): serine/threonine-protein kinase PAK 4 [K05734; EC 2.7.11.1]
- PAK6 (123804233): serine/threonine-protein kinase PAK 6 [K05735; EC 2.7.11.1]
- PAK5 (123799754): serine/threonine-protein kinase PAK 5 [K05736; EC 2.7.11.1]
- PLCG2 (123791349): 1-phosphatidylinositol 4,5-bisphosphate phosphodiesterase gamma-2 isoform X1 [K05859; EC 3.1.4.11]
- SHC1 (123783413): SHC-transforming protein 1 isoform X1 [K06279]
- ABL1 (123775749): tyrosine-protein kinase ABL1 isoform X1 [K06619; EC 2.7.10.2]
- CDKN1B (123781751): cyclin-dependent kinase inhibitor 1B [K06624]
- CDKN1A (123779575): cyclin-dependent kinase inhibitor 1 [K06625]
- MTOR (123779112): LOW QUALITY PROTEIN: serine/threonine-protein kinase mTOR [K07203; EC 2.7.11.1]
- EIF4EBP1 (123780411): eukaryotic translation initiation factor 4E-binding protein 1 [K07205]
- NCK1 (123788409): NCK adaptor protein 1 [K07365]
- KRAS (123801699): GTPase KRas isoform X1 [K07827]
- NRAS (123795037): GTPase NRas [K07828]
- HBEGF (123790277): proheparin-binding EGF-like growth factor [K08523]
- TGFA (123786035): protransforming growth factor alpha isoform X1 [K08774]
- ARAF (123786515): serine/threonine-protein kinase A-Raf [K08845; EC 2.7.11.1]
- ABL2 (123801443): tyrosine-protein kinase ABL2 isoform X1 [K08887; EC 2.7.10.2]
- GAB1 (123793251): GRB2-associated-binding protein 1 isoform X1 [K09593]
- AREG (123789179): amphiregulin [K09782]
- BTC (123787135): betacellulin [K09783]
- EREG (123789415): proepiregulin [K09784]
- STAT5A (123781848): signal transducer and activator of transcription 5A [K11223]
- STAT5B (123781849): signal transducer and activator of transcription 5B isoform X1 [K11224]
- SHC2 (123794070): SHC-transforming protein 2 [K17447]
- SHC3 (123776524): SHC-transforming protein 3 isoform X1 [K17448]
- SHC4 (123801854): SHC-transforming protein 4 [K17449]
- PRKCB (123778823): protein kinase C beta type isoform X1 [K19662; EC 2.7.11.13]
- PRKCG (123786995): protein kinase C gamma type [K19663; EC 2.7.11.13]
- NCK2 (123776069): NCK adaptor protein 2 [K19862]
- CBLB (123784092): E3 ubiquitin-protein ligase CBL-B isoform X1 [K22517; EC 2.3.2.27]
